D-ribose degradation in Corynebacterium testudinoris

Class: Carbohydrate metabolism. Proteins placed by automatic annotation (unreviewed entries).

Sub-pathway: D-ribose 5-phosphate from beta-D-ribopyranose
Step 1 of 2: D-ribose pyranase (EC 5.4.99.62). Genes: rbsD (CTEST_09730, A0A0G3H7J3)
  beta-D-ribopyranose = beta-D-ribofuranose [RHEA:25432]
Step 2 of 2: ribokinase (EC 2.7.1.15). Genes: rbsK (CTEST_09725, A0A0G3H9D5)
  D-ribose + ATP = D-ribose 5-phosphate + ADP + H(+) [RHEA:13697]
